Organism: Aspergillus alliaceus. Proteins placed by automatic annotation (unreviewed entries).

Other members. Genes: ETB97_006494 (A0A5N7BS25), COX13 (ETB97_011300, A0A5N7CM54), ETB97_003439 (A0A8H5ZY21), COX6 (ETB97_001806, A0A8H6A3L0)

Pathway: oxidative phosphorylation (energy metabolism) in Aspergillus alliaceus.
